Enterobacter cloacae M12X01451
==============================

Carbohydrate-active enzymes of this genome, by CAZy family (locus or protein name [GenBank protein]).
Taxonomy ID: 550
Lineage: cellular organisms; Bacteria; Pseudomonadati; Pseudomonadota; Gammaproteobacteria; Enterobacterales; Enterobacteriaceae; Enterobacter; complex; Enterobacter cloacae
Glycoside Hydrolases (GH) in 71 proteins; GlycosylTransferases (GT) in 46 proteins; Polysaccharide Lyases (PL) in 1 proteins; Carbohydrate Esterases (CE) in 6 proteins; Auxiliary Activitys (AA) in 1 proteins; Carbohydrate-Binding Modules (CBM) in 15 proteins

GH1 (6): BJM06_03562 (BglH) [ASQ19323.1]; BJM06_03670 (Gmud_2) [ASQ19428.1]; BJM06_03725 (Bgla_2) [ASQ19480.1]; BJM06_01410 (BglC) [ASQ17209.1]; BJM06_03273 (Bgla_1) [ASQ19043.1]; BJM06_00048 (Gmud_1) [ASQ15892.1]
GH2 (1): BJM06_01019 (LacZ) [ASQ16834.1]
GH3 (3): BJM06_03027 [ASQ18807.1]; BJM06_01784 (NagZ) [ASQ17579.1]; BJM06_01914 [ASQ17707.1]
GH4 (3): BJM06_00020 (AglB) [ASQ15864.1]; BJM06_03319 (MalH) [ASQ19089.1]; BJM06_01870 (ChbF) [ASQ17663.1]
GH5 (1): BJM06_00528 [ASQ16354.1]
GH8 (1): BJM06_04400 (BcsZ) [ASQ20146.1]
GH13 (6): BJM06_02472 (GtfA) [ASQ18263.1]; BJM06_02322 (TreY) [ASQ18113.1]; BJM06_02218 (TreS) [ASQ18009.1]; BJM06_00485 (TreC) [ASQ16312.1]; BJM06_02798 (AmyA) [ASQ18583.1]; BJM06_00185 (MalS) [ASQ16028.1]
GH18+CBM5+CBM5 (1): BJM06_01485 (ChiA) [ASQ17284.1]
GH19+CBM73 (1): BJM06_01487 (CbpD) [ASQ17286.1]
GH20 (1): BJM06_00489 [ASQ16316.1]
GH23 (6): BJM06_01486 [ASQ17285.1]; BJM06_03346 (Mltf_1) [ASQ19116.1]; BJM06_03784 (MltC) [ASQ19539.1]; BJM06_02643 (EmtA) [ASQ18431.1]; BJM06_00626 (SlT) [ASQ16449.1]; BJM06_03481 (Mltf_2) [ASQ19248.1]
GH23+CBM50+CBM50 (1): BJM06_00819 (MltD) [ASQ16638.1]
GH24 (4): BJM06_04387 (fragment) [ASQ20133.1]; BJM06_03928 (Rrrd_3) [ASQ19681.1]; BJM06_02835 (Rrrd_2) [ASQ18620.1]; BJM06_01572 (Rrrd_1) [ASQ17371.1]
GH31 (3): BJM06_04573 (YihQ) [ASQ20307.1]; BJM06_00104 (YicI) [ASQ15947.1]; BJM06_01416 [ASQ17215.1]
GH32 (2): BJM06_02340 (ScrB) [ASQ18131.1]; BJM06_03002 (SacA) [ASQ18782.1]
GH33 (1): BJM06_02266 [ASQ18057.1]
GH36 (2): BJM06_04545 (RafA) [ASQ20279.1]; BJM06_04057 [ASQ19810.1]
GH37 (2): BJM06_04384 (TreF) [ASQ20130.1]; BJM06_02639 (TreA) [ASQ18427.1]
GH38 (1): BJM06_01304 (MngB) [ASQ17108.1]
GH42 (1): BJM06_01671 (BglY) [ASQ17468.1]
GH43 (1): BJM06_00721 [ASQ16544.1]
GH43+CBM91 (1): BJM06_00504 (XynB) [ASQ16331.1]
GH53 (1): BJM06_01670 (GanB) [ASQ17467.1]
GH65 (1): BJM06_02465 (KojP) [ASQ18256.1]
GH73 (2): BJM06_01756 (FlgJ) [ASQ17551.1]; BJM06_00186 [ASQ16029.1]
GH77 (1): BJM06_04310 (MalQ) [ASQ20058.1]
GH88 (1): BJM06_03854 (UgL) [ASQ19608.1]
GH102 (1): BJM06_03644 (MltA) [ASQ19405.1]
GH103 (1): BJM06_03546 (MltB) [ASQ19307.1]
GH105 (1): BJM06_02726 (YesR) [ASQ18514.1]
GH127 (1): BJM06_00171 (Hypba1) [ASQ16014.1]
GH154 (1): BJM06_03856 [ASQ19610.1]
GH186 (2): BJM06_01726 (MdoG) [ASQ17521.1]; BJM06_02231 (MdoD) [ASQ18022.1]
GHnc (3): BJM06_00026 [ASQ15870.1]; BJM06_a00137 [ASQ15781.1]; BJM06_01774 (MltG) [ASQ17569.1]
GT2 (12): BJM06_04402 (BcsA) [ASQ20148.1]; BJM06_04368 (ArnC) [ASQ20116.1]; BJM06_00129 (EpsJ) [ASQ15972.1]; BJM06_02968 [ASQ18748.1]; BJM06_01727 (MdoH) [ASQ17522.1]; BJM06_00144 [ASQ15987.1]; BJM06_02493 (PgaC) [ASQ18284.1]; BJM06_02972 (WfgD) [ASQ18752.1]; BJM06_00127 [ASQ15970.1]; BJM06_02804 (YfdH) [ASQ18589.1]; BJM06_02950 (Epse_2) [ASQ18730.1]; BJM06_02948 (WbbL) [ASQ18728.1]
GT2+GT4 (1): BJM06_02793 [ASQ18578.1]
GT4 (7): BJM06_00130 (Pglj_1) [ASQ15973.1]; BJM06_02949 (Pglj_2) [ASQ18729.1]; BJM06_02963 (KanE) [ASQ18743.1]; BJM06_02957 (PimB) [ASQ18737.1]; BJM06_00131 (RfaG) [ASQ15974.1]; BJM06_00143 (BshA) [ASQ15986.1]; BJM06_02945 [ASQ18725.1]
GT5 (1): BJM06_04318 (GlgA) [ASQ20066.1]
GT9 (3): BJM06_00138 (RfaF) [ASQ15981.1]; BJM06_00137 (RfaC) [ASQ15980.1]; BJM06_00132 (Rfaq_1) [ASQ15975.1]
GT19 (1): BJM06_00791 (LpxB) [ASQ16614.1]
GT20 (1): BJM06_02750 (OtsA) [ASQ18538.1]
GT26 (1): BJM06_04459 (WecG) [ASQ20198.1]
GT28 (1): BJM06_00701 (MurG) [ASQ16524.1]
GT30 (1): BJM06_00128 (WaaA) [ASQ15971.1]
GT35 (2): BJM06_04311 (Malp_2) [ASQ20059.1]; BJM06_04317 (Malp_3) [ASQ20065.1]
GT51 (4): BJM06_04291 (MrcA) [ASQ20039.1]; BJM06_00760 (MrcB) [ASQ16583.1]; BJM06_03316 (PbpC) [ASQ19086.1]; BJM06_04121 (MtgA) [ASQ19872.1]
GT56 (1): BJM06_04461 (WecF) [ASQ20200.1]
GT73 (1): BJM06_00135 [ASQ15978.1]
GT83 (1): BJM06_04365 (ArnT) [ASQ20113.1]
GT112 (1): BJM06_a00096 (Tibc_2) [ASQ15740.1]
GT119 (2): BJM06_00700 (FtsW) [ASQ16523.1]; BJM06_01236 (MrdB) [ASQ17047.1]
GT120 (1): BJM06_04460 (WzyE) [ASQ20199.1]
GT121 (1): BJM06_00134 [ASQ15977.1]
GTnc (2): BJM06_02970 [ASQ18750.1]; BJM06_02792 [ASQ18577.1]
PL22 (1): BJM06_03686 (OgL) [ASQ19442.1]
CE4 (1): BJM06_01654 (PgdA) [ASQ17451.1]
CE4+GH153 (1): BJM06_02494 (PgaB) [ASQ18285.1]
CE8 (1): BJM06_01339 (YbhC) [ASQ17138.1]
CE9 (2): BJM06_01266 (Naga_1) [ASQ17070.1]; BJM06_04054 (Naga_2) [ASQ19807.1]
CE11 (1): BJM06_00707 (LpxC) [ASQ16530.1]
AA10+CBM73 (1): BJM06_00491 (GbpA) [ASQ16318.1]
CBM5 (1): BJM06_03900 [ASQ19654.1]
CBM34+GH13 (1): BJM06_00959 (MalZ) [ASQ16774.1]
CBM48+GH13 (3): BJM06_04320 (Glgx_2) [ASQ20068.1]; BJM06_02323 (TreZ) [ASQ18114.1]; BJM06_02321 (Glgx_1) [ASQ18112.1]
CBM50 (4): BJM06_03853 [ASQ19607.1]; BJM06_03711 (Nlpd_2) [ASQ19466.1]; BJM06_03595 (Nlpd_1) [ASQ19356.1]; BJM06_02708 (MepM) [ASQ18496.1]
CBMnc+GH13 (1): BJM06_04321 (GlgB) [ASQ20069.1]